Organism: Gordonia iterans. Proteins placed by automatic annotation (unreviewed entries).

Sub-pathway: sn-glycerol 3-phosphate from glycerol
Step 1 of 1: glycerol kinase (EC 2.7.1.30). Genes: glpK (C6V83_07010, A0A2S0KK72)
  glycerol + ATP = sn-glycerol 3-phosphate + ADP + H(+) [RHEA:21644]

Pathway: glycerol degradation via glycerol kinase pathway (polyol metabolism) in Gordonia iterans.
